Alanine, aspartate and glutamate metabolism - Nitrosococcus wardiae
KEGG pathway nwr00250
Organism: Nitrosococcus wardiae (Prokaryotes > Bacteria > other Gammaproteobacteria > Nitrosococcus)
The steps and any description are KEGG's general ones. This genome's genes are matched to them by orthology.
Class: Metabolism > Amino acid metabolism

## Reactions
Succinate semialdehyde => Succinate. Succinate semialdehyde + NAD+ + H2O <=> Succinate + NADH + H+ (R00713, EC 1.2.1.16). Catalysed by succinate-semialdehyde dehydrogenase / glutarate-semialdehyde dehydrogenase: E3U44_05645.
Succinate semialdehyde => Succinate. Succinate semialdehyde + NADP+ + H2O <=> Succinate + NADPH + H+ (R00714, EC 1.2.1.16, 1.2.1.79). Catalysed by succinate-semialdehyde dehydrogenase / glutarate-semialdehyde dehydrogenase: E3U44_05645.
L-Glutamate <=> Ammonia + 2-Oxoglutarate. L-Glutamate + NAD+ + H2O <=> 2-Oxoglutarate + Ammonia + NADH + H+ (R00243, EC 1.4.1.2, 1.4.1.3). Catalysed by glutamate dehydrogenase (NAD(P)+): E3U44_06215, E3U44_11450; glutamate dehydrogenase: E3U44_06290.
L-Glutamate <=> Ammonia + 2-Oxoglutarate. L-Glutamate + NADP+ + H2O <=> 2-Oxoglutarate + Ammonia + NADPH + H+ (R00248, EC 1.4.1.13, 1.4.1.3). Catalysed by glutamate dehydrogenase (NAD(P)+): E3U44_06215, E3U44_11450; glutamate synthase (NADPH) small chain: E3U44_14105.
L-Glutamine + 2-Oxoglutarate => L-Glutamate. 2 L-Glutamate + NADP+ <=> L-Glutamine + 2-Oxoglutarate + NADPH + H+ (R00114, EC 1.4.1.13). Catalysed by glutamate synthase (NADPH) small chain: E3U44_14105.
L-Glutamate => L-Glutamine. ATP + L-Glutamate + Ammonia <=> ADP + Orthophosphate + L-Glutamine (R00253, EC 6.3.1.2). Catalysed by glutamine synthetase: E3U44_01445.
L-Glutamine => Ammonia + L-Glutamate. L-Glutamine + H2O <=> L-Glutamate + Ammonia (R00256, EC 6.3.5.5). Catalysed by carbamoyl-phosphate synthase large subunit: carB (E3U44_02970); carbamoyl-phosphate synthase small subunit: carA (E3U44_02975).
L-Glutamine => Carbamoyl phosphate. 2 ATP + L-Glutamine + HCO3- + H2O <=> 2 ADP + Orthophosphate + L-Glutamate + Carbamoyl phosphate (R00575, EC 6.3.5.5). Catalysed by carbamoyl-phosphate synthase large subunit: carB; carbamoyl-phosphate synthase small subunit: carA.
L-Glutamine => D-Glucosamine 6-phosphate. L-Glutamine + D-Fructose 6-phosphate <=> L-Glutamate + D-Glucosamine 6-phosphate (R00768, EC 2.6.1.16). Catalysed by glutamine---fructose-6-phosphate transaminase (isomerizing): glmS (E3U44_04200).
L-Glutamine => 5-Phosphoribosylamine. 5-Phosphoribosylamine + Diphosphate + L-Glutamate <=> L-Glutamine + 5-Phospho-alpha-D-ribose 1-diphosphate + H2O (R01072, EC 2.4.2.14). Catalysed by amidophosphoribosyltransferase: purF (E3U44_13485).
(S)-1-Pyrroline-5-carboxylate <=> L-Glutamate. (S)-1-Pyrroline-5-carboxylate + NAD+ + 2 H2O <=> L-Glutamate + NADH + H+ (R00707, EC 1.2.1.88). Catalysed by RHH-type transcriptional regulator, proline utilization regulon repressor / proline dehydrogenase / delta 1-pyrroline-5-carboxylate dehydrogenase: putA (E3U44_16075).
(S)-1-Pyrroline-5-carboxylate <=> L-Glutamate. (S)-1-Pyrroline-5-carboxylate + NADP+ + 2 H2O <=> L-Glutamate + NADPH + H+ (R00708, EC 1.2.1.88). Catalysed by RHH-type transcriptional regulator, proline utilization regulon repressor / proline dehydrogenase / delta 1-pyrroline-5-carboxylate dehydrogenase: putA.
Pyruvate => L-Alanine. L-Alanine + NAD+ + H2O <=> Pyruvate + Ammonia + NADH + H+ (R00396, EC 1.4.1.1). Catalysed by alanine dehydrogenase: ald (E3U44_07050).
L-Alanine => Pyruvate. L-Alanine + Glyoxylate <=> Pyruvate + Glycine (R00369, EC 2.6.1.44). Catalysed by alanine-glyoxylate transaminase / serine-glyoxylate transaminase / serine-pyruvate transaminase: E3U44_11130.
L-Aspartate <=> Oxaloacetate. L-Aspartate + 2-Oxoglutarate <=> Oxaloacetate + L-Glutamate (R00355, EC 2.6.1.1). Catalysed by aspartate aminotransferase: E3U44_14325.
L-Aspartate => Oxaloacetate. L-Aspartate + H2O + Oxygen <=> Oxaloacetate + Ammonia + Hydrogen peroxide (R00357, EC 1.4.3.16). Catalysed by L-aspartate oxidase: nadB (E3U44_00735).
L-Asparagine => L-Aspartate. L-Asparagine + H2O <=> L-Aspartate + Ammonia (R00485, EC 3.5.1.1). Catalysed by L-asparaginase / beta-aspartyl-peptidase: E3U44_17935.
L-Aspartate <=> L-Asparagine. ATP + L-Aspartate + L-Glutamine + H2O <=> AMP + Diphosphate + L-Asparagine + L-Glutamate (R00578, EC 6.3.5.4). Catalysed by asparagine synthase (glutamine-hydrolysing): asnB (E3U44_07720), E3U44_08155, asnB (E3U44_08445), asnB (E3U44_00790), asnB (E3U44_01125).
L-Aspartate => N6-(1,2-Dicarboxyethyl)-AMP. GTP + IMP + L-Aspartate <=> GDP + Orthophosphate + N6-(1,2-Dicarboxyethyl)-AMP (R01135, EC 6.3.4.4). Catalysed by adenylosuccinate synthase: E3U44_03045.
N6-(1,2-Dicarboxyethyl)-AMP => Fumarate. N6-(1,2-Dicarboxyethyl)-AMP <=> Fumarate + AMP (R01083, EC 4.3.2.2). Catalysed by adenylosuccinate lyase: purB (E3U44_11245).
L-Aspartate => N-Carbamoyl-L-aspartate. Carbamoyl phosphate + L-Aspartate <=> Orthophosphate + N-Carbamoyl-L-aspartate (R01397, EC 2.1.3.2). Catalysed by aspartate carbamoyltransferase catalytic subunit: E3U44_08455, E3U44_05560.
L-Aspartate => N-(L-Arginino)succinate. ATP + L-Citrulline + L-Aspartate <=> AMP + Diphosphate + N-(L-Arginino)succinate (R01954, EC 6.3.4.5). Catalysed by argininosuccinate synthase: E3U44_11235.
N-(L-Arginino)succinate => Fumarate. N-(L-Arginino)succinate <=> Fumarate + L-Arginine (R01086, EC 4.3.2.1). Catalysed by argininosuccinate lyase: argH (E3U44_04230).
